MapMan bin: Solute transport > carrier-mediated transport > APC superfamily > SulP family > molybdate transporter (MOT)
Species: Erigeron canadensis
Database: MapMan bin assignment (PLAZA 5.0)
Identifier: 24.2.3.1.2
Parent bin: Solute transport > carrier-mediated transport > APC superfamily > SulP family

Genes assigned to this bin (2):
- ECA232G5015
- ECA247G2652
